Organism: Candidatus Thiothrix singaporensis. Proteins placed by automatic annotation (unreviewed entries).

Sub-pathway: D-glyceraldehyde 3-phosphate and beta-D-fructose 6-phosphate from D-ribose 5-phosphate and D-xylulose 5-phosphate (non-oxidative stage)
Step 2 of 3: transaldolase (EC 2.2.1.2). Genes: tal (HZT40_07000, A0A7L6AQW4)
  D-sedoheptulose 7-phosphate + D-glyceraldehyde 3-phosphate = D-erythrose 4-phosphate + beta-D-fructose 6-phosphate [RHEA:17053]

Sub-pathway: D-ribulose 5-phosphate from D-glucose 6-phosphate (oxidative stage)
Step 1 of 3: glucose-6-phosphate dehydrogenase (NADP(+)) (EC 1.1.1.49); glucose-6-phosphate dehydrogenase [NAD(P)(+)] (EC 1.1.1.363). Genes: zwf (HZT40_06995, A0A7L6AQM7), zwf (HZT40_07820, A0A7L6AR25), zwf (HZT40_12840, A0A7L6AZ45)
  D-glucose 6-phosphate + NADP(+) = 6-phospho-D-glucono-1,5-lactone + NADPH + H(+) [RHEA:15841]
Step 2 of 3: 6-phosphogluconolactonase (EC 3.1.1.31). Genes: pgl (HZT40_07815, A0A7L6AR20)
  6-phospho-D-glucono-1,5-lactone + H2O = 6-phospho-D-gluconate + H(+) [RHEA:12556]

Not placed at a step:
Other members. Genes: gnd (HZT40_07005, A0A7L6AQP9)

Pathway: pentose phosphate pathway (carbohydrate degradation) in Candidatus Thiothrix singaporensis.
